Photosynthesis > photophosphorylation > chlororespiration > NADH dehydrogenase-like (NDH) complex > assembly and maintenance > assembly factor (PQL3)
Aegilops tauschii, MapMan bin assignment (PLAZA 5.0)

Identifier: 1.1.8.1.6.11
Parent bin: Photosynthesis > photophosphorylation > chlororespiration > NADH dehydrogenase-like (NDH) complex > assembly and maintenance

Genes assigned to this bin (1):
- AET2Gv20845900
